# Amino acid metabolism > biosynthesis > glutamate family > glutamate-derived amino acids > proline > alternative pathway > ornithine aminotransferase

Organism: Lactuca sativa
Source: MapMan bin assignment (PLAZA 5.0)

Genes assigned to this bin (1):
- Lsat_1_v5_gn_4_29681

Identifier: 4.1.1.1.4.2.2
Parent bin: Amino acid metabolism > biosynthesis > glutamate family > glutamate-derived amino acids > proline > alternative pathway
